Glycine, serine and threonine metabolism - Kribbella qitaiheensis
KEGG pathway kqi00260
Organism: Kribbella qitaiheensis (Prokaryotes > Bacteria > Actinomycetota > Kribbella)
Derived from the reference map by orthology, which does not show that the pathway is active here.
Class: Metabolism > Amino acid metabolism

Serine is derived from 3-phospho-D-glycerate, an intermediate of glycolysis, and glycine is derived from serine. Threonine is an essential amino acid, which animals cannot synthesize. In bacteria and plants, threonine is derived from aspartate.

Threonine biosynthesis, aspartate => homoserine => threonine (module M00018, complete in this genome)
1. L-Aspartate => 4-Phospho-L-aspartate. ATP + L-Aspartate <=> ADP + 4-Phospho-L-aspartate (R00480, EC 2.7.2.4). Catalysed by aspartate kinase: F1D05_22795.
2. 4-Phospho-L-aspartate => L-Aspartate 4-semialdehyde. L-Aspartate 4-semialdehyde + Orthophosphate + NADP+ <=> 4-Phospho-L-aspartate + NADPH + H+ (R02291, EC 1.2.1.11). Catalysed by aspartate-semialdehyde dehydrogenase: F1D05_22800, F1D05_31935.
3. L-Aspartate 4-semialdehyde <=> L-Homoserine. L-Homoserine + NAD+ <=> L-Aspartate 4-semialdehyde + NADH + H+ (R01773, EC 1.1.1.3). Catalysed by homoserine dehydrogenase: F1D05_07675. Alternatively: L-Homoserine + NADP+ <=> L-Aspartate 4-semialdehyde + NADPH + H+ (R01775, EC 1.1.1.3). Catalysed by homoserine dehydrogenase: F1D05_07675.
4. L-Homoserine => O-Phospho-L-homoserine. ATP + L-Homoserine <=> ADP + O-Phospho-L-homoserine (R01771, EC 2.7.1.39). Catalysed by homoserine kinase: F1D05_07665.
5. O-Phospho-L-homoserine => L-Threonine. O-Phospho-L-homoserine + H2O <=> L-Threonine + Orthophosphate (R01466, EC 4.2.3.1). Catalysed by threonine synthase: F1D05_07105, F1D05_07670, F1D05_25970.

Serine biosynthesis, glycerate-3P => serine (module M00020, complete in this genome)
1. 3-Phospho-D-glycerate <=> 3-Phosphonooxypyruvate. 3-Phospho-D-glycerate + NAD+ <=> 3-Phosphonooxypyruvate + NADH + H+ (R01513, EC 1.1.1.95). Catalysed by D-3-phosphoglycerate dehydrogenase / 2-oxoglutarate reductase: F1D05_17940.
2. 3-Phosphonooxypyruvate <=> O-Phospho-L-serine. O-Phospho-L-serine + 2-Oxoglutarate <=> 3-Phosphonooxypyruvate + L-Glutamate (R04173, EC 2.6.1.52). Catalysed by phosphoserine aminotransferase: F1D05_14045.
3. O-Phospho-L-serine => L-Serine. O-Phospho-L-serine + H2O <=> L-Serine + Orthophosphate (R00582, EC 3.1.3.3). Catalysed by phosphoserine phosphatase: serB (F1D05_37130).

Cysteine biosynthesis, homocysteine + serine => cysteine (module M00338, complete in this genome)
1. L-Serine + L-Homocysteine => L-Cystathionine. L-Serine + L-Homocysteine <=> L-Cystathionine + H2O (R01290, EC 4.2.1.22). Catalysed by cystathionine beta-synthase: F1D05_12590.
2. L-Cystathionine <=> L-Cysteine. L-Cystathionine + H2O <=> L-Cysteine + Ammonia + 2-Oxobutanoate (R01001, EC 4.4.1.1). Catalysed by cystathionine gamma-lyase: F1D05_05500.

Glycine cleavage system (module M00621, partly present)
1. Glycine + Lipoylprotein => [Protein]-S8-aminomethyldihydrolipoyllysine + CO2. Reaction R03425. No gene is listed for this step.
2. [Protein]-S8-aminomethyldihydrolipoyllysine + Tetrahydrofolate <=> Dihydrolipoylprotein + 5,10-Methylenetetrahydrofolate + Ammonia (R04125, EC 2.1.2.10). Catalysed by glycine cleavage system T protein (aminomethyltransferase): gcvT (F1D05_33875).
3. Dihydrolipoylprotein => Lipoylprotein. Dihydrolipoylprotein + NAD+ <=> Lipoylprotein + NADH + H+ (R03815, EC 1.8.1.4). Catalysed by dihydrolipoyl dehydrogenase: lpdA (F1D05_04115).
4. From the substrate of step 2: Glycine + Tetrahydrofolate => Ammonia + 5,10-Methylenetetrahydrofolate. Glycine + Tetrahydrofolate + NAD+ <=> 5,10-Methylenetetrahydrofolate + Ammonia + CO2 + NADH + H+ (R01221, EC 1.4.1.27). Catalysed by dihydrolipoyl dehydrogenase: lpdA; glycine cleavage system T protein (aminomethyltransferase): gcvT; glycine cleavage system H protein: gcvH (F1D05_36455).

Further reactions
Glycine <=> L-Serine. 5,10-Methylenetetrahydrofolate + Glycine + H2O <=> Tetrahydrofolate + L-Serine (R00945, EC 2.1.2.1). Catalysed by glycine hydroxymethyltransferase: F1D05_05490.
L-Serine => Pyruvate. L-Serine <=> Pyruvate + Ammonia (R00220, EC 4.3.1.17, 4.3.1.19). Catalysed by L-serine dehydratase: F1D05_17435; threonine dehydratase: F1D05_02025, F1D05_04390, F1D05_12355, ilvA (F1D05_21890).
Betaine aldehyde => Betaine. Betaine aldehyde + NAD+ + H2O <=> Betaine + NADH + 2 H+ (R02565, EC 1.2.1.8). Catalysed by betaine-aldehyde dehydrogenase: F1D05_21220, F1D05_28940.
Betaine aldehyde => Betaine. Betaine aldehyde + NADP+ + H2O <=> Betaine + NADPH + 2 H+ (R02566, EC 1.2.1.8). Catalysed by betaine-aldehyde dehydrogenase: F1D05_21220, F1D05_28940.
L-2,4-Diaminobutanoate => 1,3-Diaminopropane. L-2,4-Diaminobutanoate <=> 1,3-Diaminopropane + CO2 (R07650, EC 4.1.1.86). Catalysed by L-2,4-diaminobutyrate decarboxylase: F1D05_36490.
Glycine => Glyoxylate. Glycine + H2O + Oxygen <=> Glyoxylate + Ammonia + Hydrogen peroxide (R00366, EC 1.4.3.3). Catalysed by D-amino-acid oxidase: F1D05_07415.
Glycine <=> L-2-Amino-3-oxobutanoic acid. Acetyl-CoA + Glycine <=> CoA + L-2-Amino-3-oxobutanoic acid (R00371, EC 2.3.1.29). Catalysed by glycine C-acetyltransferase: F1D05_18490.
L-Threonine => 2-Oxobutanoate. L-Threonine <=> 2-Oxobutanoate + Ammonia (R00996, EC 4.3.1.19). Catalysed by threonine dehydratase: F1D05_02025, F1D05_04390, F1D05_12355, ilvA.
L-Threonine => L-2-Amino-3-oxobutanoic acid. L-Threonine + NAD+ <=> L-2-Amino-3-oxobutanoic acid + NADH + H+ (R01465, EC 1.1.1.103). Catalysed by threonine 3-dehydrogenase: F1D05_18485.
L-Serine => L-Cysteine. L-Serine + Hydrogen sulfide <=> L-Cysteine + H2O (R00891, EC 4.2.1.22). Catalysed by cystathionine beta-synthase: F1D05_12590.
L-Serine => L-Tryptophan. L-Serine + Indoleglycerol phosphate <=> L-Tryptophan + D-Glyceraldehyde 3-phosphate + H2O (R02722, EC 4.2.1.20). Catalysed by tryptophan synthase alpha chain: F1D05_35775; tryptophan synthase beta chain: F1D05_15555.
D-Glycerate => 2-Phospho-D-glycerate. D-Glycerate + ATP <=> 2-Phospho-D-glycerate + ADP (R08572, EC 2.7.1.165). Catalysed by glycerate 2-kinase: F1D05_01470.
2-Phospho-D-glycerate <=> 3-Phospho-D-glycerate (R01518, EC 5.4.2.11). Catalysed by 2,3-bisphosphoglycerate-dependent phosphoglycerate mutase: F1D05_25120; 2,3-bisphosphoglycerate-dependent phosphoglycerate mutase: F1D05_17765.

Compounds on the reference map, across all species
CO2; Ammonia; Pyruvate; Glycine; Glyoxylate; L-Aspartate; L-Serine; L-Tryptophan; L-Cysteine; Tetrahydrofolate; 2-Oxobutanoate; Choline; 5,10-Methylenetetrahydrofolate; Hydroxypyruvate; L-Threonine; 3-Phospho-D-glycerate; Sarcosine; D-Glycerate; L-Homoserine; Creatine; 5-Aminolevulinate; L-Aspartate 4-semialdehyde; Methylglyoxal; Betaine aldehyde; Guanidinoacetate; 2-Phospho-D-glycerate; Betaine; D-Serine; 1,3-Diaminopropane; O-Phospho-L-serine; N,N-Dimethylglycine; O-Phospho-L-homoserine; [Protein]-S8-aminomethyldihydrolipoyllysine; Aminoacetone; Lipoylprotein; L-Cystathionine; Phosphatidylserine; Dihydrolipoylprotein; 4-Phospho-L-aspartate; (R)-1-Aminopropan-2-ol; 3-Phosphonooxypyruvate; L-2,4-Diaminobutanoate; L-2-Amino-3-oxobutanoic acid; L-Allothreonine; Ectoine; N(gamma)-Acetyldiaminobutyrate; 5-Hydroxyectoine; N(alpha)-Acetyl-L-2,4-diaminobutyrate

Modules complete in this genome
Serine biosynthesis, glycerate-3P => serine (M00020)
Cysteine biosynthesis, homocysteine + serine => cysteine (M00338)
Threonine biosynthesis, aspartate => homoserine => threonine (M00018)

Related pathways
Glycolysis / Gluconeogenesis; Citrate cycle (TCA cycle); Purine metabolism; Alanine, aspartate and glutamate metabolism; Cysteine and methionine metabolism; Valine, leucine and isoleucine biosynthesis; Lysine biosynthesis; Arginine and proline metabolism; Cyanoamino acid metabolism; D-Amino acid metabolism; Glycerophospholipid metabolism; Sphingolipid metabolism; Pyruvate metabolism; Glyoxylate and dicarboxylate metabolism; Propanoate metabolism; Methane metabolism; Porphyrin metabolism; Sulfur metabolism
